Fatty acid beta-oxidation in Comamonas terrigena

Class: Lipid metabolism. Proteins placed by automatic annotation (unreviewed entries).

Member: 3-hydroxyacyl-CoA dehydrogenase (EC 1.1.1.35). Genes: CRM82_00175 (A0A2A7UPV0), CRM82_14675 (A0A2A7UWI2), CRM82_21000 (A0A2A7UZN0)
  a (3S)-3-hydroxyacyl-CoA + NAD(+) = a 3-oxoacyl-CoA + NADH + H(+) [RHEA:22432]
Other members. Genes: CRM82_12570 (A0A2A7UVV4)
